D-alanine biosynthesis in Duganella callida

Class: Amino-acid biosynthesis. Proteins placed by automatic annotation (unreviewed entries).

Sub-pathway: D-alanine from L-alanine
Step 1 of 1: alanine racemase (EC 5.1.1.1). Genes: alr (E4L98_19485, A0A4Y9SBL3)
  L-alanine = D-alanine [RHEA:20249]
